Organism: Dehalococcoides mccartyi 195. Proteins placed by automatic annotation (unreviewed entries).

Sub-pathway: (S)-dihydroorotate from bicarbonate
Step 1 of 3: carbamoyl-phosphate synthase (glutamine-hydrolyzing) (EC 6.3.5.5); glutaminase (EC 3.5.1.2). Genes: carA (DET1201, Q3Z785)
  hydrogencarbonate + L-glutamine + 2 ATP + H2O = carbamoyl phosphate + L-glutamate + 2 ADP + phosphate + 2 H(+) [RHEA:18633]
  L-glutamine + H2O = L-glutamate + NH4(+) [RHEA:15889]
Step 1 of 3: carbamoyl-phosphate synthase (glutamine-hydrolyzing) (EC 6.3.5.5); carbamoyl-phosphate synthase (ammonia) (EC 6.3.4.16). Genes: carB (DET1202, Q3Z784)
  hydrogencarbonate + L-glutamine + 2 ATP + H2O = carbamoyl phosphate + L-glutamate + 2 ADP + phosphate + 2 H(+) [RHEA:18633]
  hydrogencarbonate + NH4(+) + 2 ATP = carbamoyl phosphate + 2 ADP + phosphate + 2 H(+) [RHEA:18029]
Step 3 of 3: dihydroorotase (EC 3.5.2.3). Genes: pyrC (DET1200, Q3Z786)
  (S)-dihydroorotate + H2O = N-carbamoyl-L-aspartate + H(+) [RHEA:24296]

Sub-pathway: UMP from orotate
Step 1 of 2: orotate phosphoribosyltransferase (EC 2.4.2.10). Genes: pyrE (DET1193, Q3Z793)
  orotidine 5'-phosphate + diphosphate = orotate + 5-phospho-alpha-D-ribose 1-diphosphate [RHEA:10380]

Not placed at a step:
Member. Genes: pyrD (DET1372, Q3Z6R6)
  (S)-dihydroorotate + A = orotate + AH2 [RHEA:18073]

Pathway: UMP biosynthesis via de novo pathway (pyrimidine metabolism) in Dehalococcoides mccartyi 195.
